Chromatin organisation > post-translational histone modification > histone lysine methylation > JmjC group histone demethylase activities > histone demethylase (PKDM7)
Solanum tuberosum, MapMan bin assignment (PLAZA 5.0)

Identifier: 12.3.3.8.4
Parent bin: Chromatin organisation > post-translational histone modification > histone lysine methylation > JmjC group histone demethylase activities

Genes assigned to this bin (3):
- PGSC0003DMG400010891
- LOC102593415 (putative lysine-specific demethylase JMJ16)
- PGSC0003DMG400021194
